A KEGG organism pathway
Organism: Pogonomyrmex barbatus (red harvester ant) (Eukaryotes > Animals > Insects > Hymenoptera)
The steps and any description are KEGG's general ones. This genome's genes are matched to them by orthology.

[Reaction sequence 1]
Step 1: Tetrahydrofolate <=> 5,10-Methylenetetrahydrofolate. 5,10-Methylenetetrahydrofolate + Glycine + H2O <=> Tetrahydrofolate + L-Serine (R00945, EC 2.1.2.1). Catalysed by glycine hydroxymethyltransferase: Shmt (105430918).
Step 2: 5,10-Methylenetetrahydrofolate <=> 5,10-Methenyltetrahydrofolate. 5,10-Methylenetetrahydrofolate + NADP+ <=> 5,10-Methenyltetrahydrofolate + NADPH (R01220, EC 1.5.1.5). Catalysed by methylenetetrahydrofolate dehydrogenase (NADP+) / methenyltetrahydrofolate cyclohydrolase / formyltetrahydrofolate synthetase: pug (105431753). Alternatively: 5,10-Methylenetetrahydrofolate + NAD+ <=> 5,10-Methenyltetrahydrofolate + NADH (R01218, EC 1.5.1.15). Catalysed by methylenetetrahydrofolate dehydrogenase(NAD+) / 5,10-methenyltetrahydrofolate cyclohydrolase: 105431893.
Step 3: 5,10-Methenyltetrahydrofolate <=> 10-Formyltetrahydrofolate. 5,10-Methenyltetrahydrofolate + H2O <=> 10-Formyltetrahydrofolate + H+ (R01655, EC 3.5.4.9). Catalysed by methylenetetrahydrofolate dehydrogenase (NADP+) / methenyltetrahydrofolate cyclohydrolase / formyltetrahydrofolate synthetase: pug; methylenetetrahydrofolate dehydrogenase(NAD+) / 5,10-methenyltetrahydrofolate cyclohydrolase: 105431893.
Step 4: 10-Formyltetrahydrofolate <=> Tetrahydrofolate. Tetrahydrofolate + Formate + ATP <=> ADP + Orthophosphate + 10-Formyltetrahydrofolate (R00943, EC 6.3.4.3). Catalysed by methylenetetrahydrofolate dehydrogenase (NADP+) / methenyltetrahydrofolate cyclohydrolase / formyltetrahydrofolate synthetase: pug.

[Reaction sequence 2]
Step 1: L-Methionine => S-Adenosyl-L-methionine. Orthophosphate + Diphosphate + S-Adenosyl-L-methionine <=> ATP + L-Methionine + H2O (R00177, EC 2.5.1.6). Catalysed by S-adenosylmethionine synthetase: Sam-S (105427079).
Step 2: S-Adenosyl-L-methionine => S-Adenosyl-L-homocysteine. S-Adenosyl-L-methionine + DNA cytosine <=> S-Adenosyl-L-homocysteine + 5-Methylcytosine in DNA (R04858, EC 2.1.1.37). Catalysed by DNA (cytosine-5)-methyltransferase 1: 105423735.
Step 3: S-Adenosyl-L-homocysteine => L-Homocysteine. S-Adenosyl-L-homocysteine + H2O <=> Adenosine + L-Homocysteine (R00192, EC 3.13.2.1). Catalysed by adenosylhomocysteinase: 105427883, Ahcy (105430795).
Step 4: L-Serine + L-Homocysteine => L-Cystathionine. L-Serine + L-Homocysteine <=> L-Cystathionine + H2O (R01290, EC 4.2.1.22). Catalysed by cystathionine beta-synthase: 105425284.

[Further reactions]
  Sarcosine => Glycine. Sarcosine + Tetrahydrofolate + Electron-transferring flavoprotein <=> Glycine + 5,10-Methylenetetrahydrofolate + Reduced electron-transferring flavoprotein (R00611, EC 1.5.8.3). Catalysed by sarcosine dehydrogenase: 105431690.
  L-Cystathionine => L-Cysteine. L-Cystathionine + H2O <=> L-Cysteine + Ammonia + 2-Oxobutanoate (R01001, EC 4.4.1.1). Catalysed by cystathionine gamma-lyase: Cth (105431015), 105431062.
  Betaine aldehyde => Betaine. Betaine aldehyde + NAD+ + H2O <=> Betaine + NADH + 2 H+ (R02565, EC 1.2.1.8). Catalysed by aldehyde dehydrogenase family 7 member A1: Aldh7A1 (105422187).
  Betaine aldehyde => Betaine. Betaine aldehyde + NADP+ + H2O <=> Betaine + NADPH + 2 H+ (R02566, EC 1.2.1.8). Catalysed by aldehyde dehydrogenase family 7 member A1: Aldh7A1.
  Tetrahydrofolate <=> 5,10-Methylenetetrahydrofolate. [Protein]-S8-aminomethyldihydrolipoyllysine + Tetrahydrofolate <=> Dihydrolipoylprotein + 5,10-Methylenetetrahydrofolate + Ammonia (R04125, EC 2.1.2.10). Catalysed by glycine cleavage system T protein (aminomethyltransferase): 105425604.
  5,10-Methylenetetrahydrofolate <=> Dihydrofolate. dUMP + 5,10-Methylenetetrahydrofolate <=> Dihydrofolate + dTMP (R02101, EC 2.1.1.45). Catalysed by thymidylate synthase: Ts (105433013).
  Dihydrofolate <=> Tetrahydrofolate. Tetrahydrofolate + NAD+ <=> Dihydrofolate + NADH + H+ (R00936, EC 1.5.1.3). Catalysed by dihydrofolate reductase: Dhfr (105433455).
  Dihydrofolate <=> Tetrahydrofolate. Tetrahydrofolate + NADP+ <=> Dihydrofolate + NADPH + H+ (R00939, EC 1.5.1.3). Catalysed by dihydrofolate reductase: Dhfr.
  5,10-Methenyltetrahydrofolate => Folinic acid. Folinic acid <=> 5,10-Methenyltetrahydrofolate + H2O (R02300, EC 2.1.2.10). Catalysed by glycine cleavage system T protein (aminomethyltransferase): 105425604.
  Folinic acid => 5,10-Methenyltetrahydrofolate. ATP + Folinic acid + H+ <=> ADP + Orthophosphate + 5,10-Methenyltetrahydrofolate (R02301, EC 6.3.3.2). Catalysed by 5-formyltetrahydrofolate cyclo-ligase: Mthfs (105428160).
  5,10-Methenyltetrahydrofolate => Tetrahydrofolate. 5'-Phosphoribosylglycinamide + 5,10-Methenyltetrahydrofolate + H2O <=> 5'-Phosphoribosyl-N-formylglycinamide + Tetrahydrofolate (R04326, EC 2.1.2.2). Catalysed by phosphoribosylamine--glycine ligase / phosphoribosylglycinamide formyltransferase / phosphoribosylformylglycinamidine cyclo-ligase: Gart (105422190).
  10-Formyltetrahydrofolate => Tetrahydrofolate. 10-Formyltetrahydrofolate + NADP+ + H2O <=> Tetrahydrofolate + CO2 + NADPH + H+ (R00941, EC 1.5.1.6). Catalysed by formyltetrahydrofolate dehydrogenase: 105424800.
  10-Formyltetrahydrofolate <=> Tetrahydrofolate. 10-Formyltetrahydrofolate + 5'-Phosphoribosylglycinamide <=> Tetrahydrofolate + 5'-Phosphoribosyl-N-formylglycinamide (R04325, EC 2.1.2.2). Catalysed by phosphoribosylamine--glycine ligase / phosphoribosylglycinamide formyltransferase / phosphoribosylformylglycinamidine cyclo-ligase: Gart.
  10-Formyltetrahydrofolate <=> Tetrahydrofolate. 10-Formyltetrahydrofolate + 1-(5'-Phosphoribosyl)-5-amino-4-imidazolecarboxamide <=> Tetrahydrofolate + 1-(5'-Phosphoribosyl)-5-formamido-4-imidazolecarboxamide (R04560, EC 2.1.2.3). Catalysed by phosphoribosylaminoimidazolecarboxamide formyltransferase / IMP cyclohydrolase: 105431719.
  Glycine + S-Adenosyl-L-methionine => Sarcosine + S-Adenosyl-L-homocysteine. S-Adenosyl-L-methionine + Glycine <=> S-Adenosyl-L-homocysteine + Sarcosine (R00367, EC 2.1.1.20). Catalysed by glycine N-methyltransferase: Gnmt (105430839).
  L-Homocysteine => L-Methionine. S-Methyl-L-methionine + L-Homocysteine <=> 2 L-Methionine (R11063, EC 2.1.1.10). Catalysed by homocysteine S-methyltransferase: 105431302, 105431306.
  Folate => Tetrahydrofolate. Tetrahydrofolate + 2 NAD+ <=> Folate + 2 NADH + 2 H+ (R00937, EC 1.5.1.3). Catalysed by dihydrofolate reductase: Dhfr.
  Folate => Tetrahydrofolate. Tetrahydrofolate + 2 NADP+ <=> Folate + 2 NADPH + 2 H+ (R00940, EC 1.5.1.3). Catalysed by dihydrofolate reductase: Dhfr.
  Folate <=> Dihydrofolate. Dihydrofolate + NAD+ <=> Folate + NADH + H+ (R02235, EC 1.5.1.3). Catalysed by dihydrofolate reductase: Dhfr.
  Folate <=> Dihydrofolate. Dihydrofolate + NADP+ <=> Folate + NADPH + H+ (R02236, EC 1.5.1.3). Catalysed by dihydrofolate reductase: Dhfr.

[Other genes on the map]
  105428463: glycine dehydrogenase (decarboxylating), mitochondrial [K00281; EC 1.4.4.2]
  105431176: dihydrolipoyl dehydrogenase, mitochondrial [K00382; EC 1.8.1.4]
  ppl (105428623): glycine cleavage system H protein, mitochondrial [K02437]

This pathway is One carbon pool by folate - Pogonomyrmex barbatus (red harvester ant).
KEGG pathway pbar00670
Class: Metabolism > Metabolism of cofactors and vitamins

[Modules complete in this genome]
  Methionine degradation (M00035)
  C1-unit interconversion, eukaryotes (M00141)
  Cysteine biosynthesis, homocysteine + serine => cysteine (M00338)
  Glycine cleavage system (M00621)
